Organism: Listeria grandensis FSL F6-0971. Proteins placed by automatic annotation (unreviewed entries).

Sub-pathway: XMP from xanthine
Step 1 of 1: xanthine phosphoribosyltransferase (EC 2.4.2.22). Genes: xpt (PGRAN_01565, W7BND6)
  XMP + diphosphate = xanthine + 5-phospho-alpha-D-ribose 1-diphosphate [RHEA:10800]

Pathway: XMP biosynthesis via salvage pathway (purine metabolism) in Listeria grandensis FSL F6-0971.
